Organism: Davidia involucrata
Source: MapMan bin assignment (PLAZA 5.0)

Phosphatidylinositol kinase component (1):
Dinv09531

Regulatory component RAPTOR (2):
Dinv25295, Dinv35441

Regulatory component LST8 (4):
Dinv42954, Dinv43146, Dinv17005, Dinv24126

MapMan bin: Multi-process regulation > TOR (Target Of Rapamycin) signalling > TORC complex
Identifier: 27.10.1
Parent bin: Multi-process regulation > TOR (Target Of Rapamycin) signalling
Child terms with annotated genes: Multi-process regulation > TOR (Target Of Rapamycin) signalling > TORC complex > phosphatidylinositol kinase component TOR (1); Multi-process regulation > TOR (Target Of Rapamycin) signalling > TORC complex > regulatory component RAPTOR (2); Multi-process regulation > TOR (Target Of Rapamycin) signalling > TORC complex > regulatory component LST8 (4)
